TCA cycle in Flaviramulus ichthyoenteri Th78
Subsystem of EMBL GEMs Flaviramulus ichthyoenteri Th78, a genome-scale metabolic model of Flaviramulus ichthyoenteri Th78. It holds 3 reactions and 5 genes.
The model file names no subsystems; reactions are grouped by the subsystem or pathway that their identifiers have in BiGG, VMH, KEGG or MetaCyc, so a group may be only a fragment of its pathway.

1. Pyruvate carboxylase, EC 6.4.1.1
   ATP + Bicarbonate + Pyruvate -> ADP + H+ + Oxaloacetate + Phosphate  (cytosol)
   Genes: WP_034039915.1 or WP_034044783.1

2. Pyruvate dehydrogenase (dihydrolipoamide dehydrogenase) reversible, EC 1.8.1.4
   NAD+ + Dihydrolipoamide -> H+ + NADH + Lipoamide  (cytosol)
   Genes: WP_034040143.1 or WP_034044862.1

3. Oxoglutarate dehydrogenase (lipoamide), EC 1.2.4.2
   2-Oxoglutarate + H+ + Lipoamide <-> CO2 + S Succinyldihydrolipoamide  (cytosol)
   Genes: WP_034042803.1